EMBL GEMs Paracoccus seriniphilus DSM 14827: Transport
Organism: Paracoccus seriniphilus DSM 14827
72 reactions and 86 genes.
The model file names no subsystems; reactions are grouped by the subsystem or pathway that their identifiers have in BiGG, VMH, KEGG or MetaCyc, so a group may be only a fragment of its pathway.

reaction | equation | compartment | EC | gene rule | PMID
2PGLYCt6: 2 Phosphoglycolate transport inout via proton symport | H+ [extracellular space] + 2-Phosphoglycolate [extracellular space] ⇌ 2-Phosphoglycolate [cytosol] + H+ [cytosol] | several | - | - | -
3AMPt6: 3  AMP transport inout via proton symport | 3'-AMP [extracellular space] + H+ [extracellular space] ⇌ H+ [cytosol] + 3'-AMP [cytosol] | several | - | - | -
3CMPt6: 3  CMP transport in via proton symport | 3'-cmp [extracellular space] + H+ [extracellular space] ⇌ H+ [cytosol] + 3'-cmp [cytosol] | several | - | - | -
3GMPt6: Guanosine 3  phsophate transport inout via proton symport | 3'-GMP [extracellular space] + H+ [extracellular space] ⇌ H+ [cytosol] + 3'-GMP [cytosol] | several | - | - | -
3UMPt6: 3  UMP transport in via proton symport | 3'-UMP [extracellular space] + H+ [extracellular space] ⇌ H+ [cytosol] + 3'-UMP [cytosol] | several | - | - | -
ALAabc: L-alanine transport via ABC system | ATP [cytosol] + H2O [cytosol] + L-Alanine [extracellular space] → ADP [cytosol] + L-Alanine [cytosol] + H+ [cytosol] + Phosphate [cytosol] | several | - | WP_089343140.1 and WP_089343837.1 and WP_089343968.1 and WP_089344181.1 and WP_089346039.1 | -
ASNt2r: L asparagine reversible transport via proton symport | L-Asparagine [extracellular space] + H+ [extracellular space] ⇌ L-Asparagine [cytosol] + H+ [cytosol] | several | - | - | -
BUTSabc: Butanesulfonate transport via ABC system | ATP [cytosol] + H2O [cytosol] + Butanesulfonate [extracellular space] → ADP [cytosol] + H+ [cytosol] + Phosphate [cytosol] + Butanesulfonate [cytosol] | several | - | WP_089343280.1 and WP_089345220.1 and WP_089345222.1 | -
CD2abc1: Cadmium transport out via ABC system | ATP [cytosol] + Cadmium [cytosol] + H2O [cytosol] → ADP [cytosol] + H+ [cytosol] + Phosphate [cytosol] + Cadmium [extracellular space] | several | 3.6.3.46 | WP_089345191.1 | -
CHLabc: Choline transport via ABC system | ATP [cytosol] + H2O [cytosol] + Choline [extracellular space] → ADP [cytosol] + Choline [cytosol] + H+ [cytosol] + Phosphate [cytosol] | several | - | WP_089345983.1 and WP_089345984.1 and WP_089345985.1 and WP_089345989.1 | -
CITt12: Citrate transport in via Ni complex | Citrate [extracellular space] + H+ [extracellular space] + Nickel [extracellular space] → Citrate [cytosol] + H+ [cytosol] + Nickel [cytosol] | several | - | - | -
Cut1: Copper export via ATPase | ATP [cytosol] + Cu2+ [cytosol] + H2O [cytosol] → ADP [cytosol] + H+ [cytosol] + Phosphate [cytosol] + Cu2+ [extracellular space] | several | 3.6.3.4 | WP_089345057.1 | -
DACTt3: Diacetyl transport out via proton antiport | H+ [extracellular space] + Diacetyl [cytosol] → H+ [cytosol] + Diacetyl [extracellular space] | several | - | - | -
DALAt2r: D-alanine transport via proton symport | D-Alanine [extracellular space] + H+ [extracellular space] ⇌ D-Alanine [cytosol] + H+ [cytosol] | several | - | WP_089342726.1 or WP_089344582.1 | -
DDCAt2pp: Dodecanoate transport via proton symport | Dodecanoate (n-C12:0) [periplasm] + H+ [periplasm] → Dodecanoate (n-C12:0) [cytosol] + H+ [cytosol] | several | - | WP_089344727.1 | -
DEXTRINt2: Dextrin transport in via proton symport | H+ [extracellular space] + Dextrin [extracellular space] → H+ [cytosol] + Dextrin [cytosol] | several | - | - | -
DHAt: Dihydroxyacetone transport via facilitated diffusion | Dihydroxyacetone [extracellular space] ⇌ Dihydroxyacetone [cytosol] | several | - | - | -
DSERt2: D-serine transport via proton symport | H+ [extracellular space] + D-Serine [extracellular space] ⇌ H+ [cytosol] + D-Serine [cytosol] | several | - | WP_089342726.1 | -
ETHSabc: Ethanesulfonate transport via ABC system | ATP [cytosol] + H2O [cytosol] + Ethanesulfonate [extracellular space] → ADP [cytosol] + H+ [cytosol] + Phosphate [cytosol] + Ethanesulfonate [cytosol] | several | - | WP_089343280.1 and WP_089345220.1 and WP_089345222.1 | -
FRUpts: D-fructose transport via PEP:Pyr PTS | Phosphoenolpyruvate [cytosol] + D-Fructose [extracellular space] → D-Fructose 1-phosphate [cytosol] + Pyruvate [cytosol] | several | - | WP_089342545.1 | -
GALCTNt2r: D-galactonate transport via proton symport, reversible | D-Galactonate [extracellular space] + H+ [extracellular space] ⇌ D-Galactonate [cytosol] + H+ [cytosol] | several | - | - | -
GALCTRt2: Galactarate transport in via proton symport | H+ [extracellular space] + D Galactarate [extracellular space] → H+ [cytosol] + D Galactarate [cytosol] | several | - | - | -
GALTpts: Galactitol transport via PEP:Pyr PTS | Phosphoenolpyruvate [cytosol] + Galactitol [extracellular space] → Galactitol 1-phosphate [cytosol] + Pyruvate [cytosol] | several | - | - | -
GALURt2r: D-galacturonate transport via proton symport, reversible | D-Galacturonate [extracellular space] + H+ [extracellular space] ⇌ D-Galacturonate [cytosol] + H+ [cytosol] | several | - | WP_089345384.1 | -
GLCabc: D-glucose transport via ABC system | ATP [cytosol] + H2O [cytosol] + D-Glucose [extracellular space] → ADP [cytosol] + D-Glucose [cytosol] + H+ [cytosol] + Phosphate [cytosol] | several | 3.6.3.17 | WP_089345483.1 and WP_089345958.1 and WP_089345960.1 | -
GLCNt2r: D-gluconate transport via proton symport, reversible | D-Gluconate [extracellular space] + H+ [extracellular space] ⇌ D-Gluconate [cytosol] + H+ [cytosol] | several | - | - | -
GLCURt2r: D-glucuronate transport via proton symport, reversible | D-Glucuronate [extracellular space] + H+ [extracellular space] ⇌ D-Glucuronate [cytosol] + H+ [cytosol] | several | - | WP_089345384.1 | -
GLNabc: L-glutamine transport via ABC system | ATP [cytosol] + H2O [cytosol] + L-Glutamine [extracellular space] → ADP [cytosol] + L-Glutamine [cytosol] + H+ [cytosol] + Phosphate [cytosol] | several | 3.6.3.21 | WP_089342760.1 and WP_089345851.1 and WP_089346104.1 | -
GLUabc: L-glutamate transport via ABC system | ATP [cytosol] + H2O [cytosol] + L-Glutamate [extracellular space] → ADP [cytosol] + L-Glutamate [cytosol] + H+ [cytosol] + Phosphate [cytosol] | several | 3.6.3.21 | WP_089345849.1 and WP_089346104.1 | -
GLYabcpp: Glycine transport via ABC system | ATP [cytosol] + H2O [cytosol] + Glycine [periplasm] → ADP [cytosol] + Glycine [cytosol] + H+ [cytosol] + Phosphate [cytosol] | several | - | WP_089344987.1 and WP_089345155.1 and WP_089345156.1 and WP_089345157.1 | -
GLYBabc: Glycine betaine transport via ABC system | ATP [cytosol] + H2O [cytosol] + Glycine betaine [extracellular space] → ADP [cytosol] + Glycine betaine [cytosol] + H+ [cytosol] + Phosphate [cytosol] | several | - | WP_089345983.1 and WP_089345984.1 and WP_089345985.1 and WP_089345989.1 | -
GLYBt2r: Glycine betaine transport via proton symport, reversible | Glycine betaine [extracellular space] + H+ [extracellular space] ⇌ Glycine betaine [cytosol] + H+ [cytosol] | several | - | WP_089344323.1 or WP_089344730.1 | -
GLYC3Pabc: Sn-Glycerol 3-phosphate transport via ABC system | ATP [cytosol] + H2O [cytosol] + Glycerol 3-phosphate [extracellular space] → ADP [cytosol] + Glycerol 3-phosphate [cytosol] + H+ [cytosol] + Phosphate [cytosol] | several | 3.6.3.20 | (WP_089344045.1 and WP_089344046.1 and WP_089344047.1) or (WP_089344960.1 and WP_089344961.1 and WP_089344962.1 and WP_089344963.1) | -
HEXSabc: Hexanesulfonate transport via ABC system | ATP [cytosol] + H2O [cytosol] + Hexanesulfonate [extracellular space] → ADP [cytosol] + H+ [cytosol] + Phosphate [cytosol] + Hexanesulfonate [cytosol] | several | - | WP_089343280.1 and WP_089345220.1 and WP_089345222.1 | -
HGt: Mercury transport | Hg2+ [extracellular space] ⇌ Hg2+ [cytosol] | several | - | - | -
ILEabc: L-isoleucine transport via ABC system | ATP [cytosol] + H2O [cytosol] + L-Isoleucine [extracellular space] → ADP [cytosol] + H+ [cytosol] + L-Isoleucine [cytosol] + Phosphate [cytosol] | several | - | WP_089343140.1 and WP_089343837.1 and WP_089343968.1 and WP_089344181.1 and WP_089346039.1 | -
ISTNTabc: Isethionate transport via ABC system | ATP [cytosol] + H2O [cytosol] + Isethionate [extracellular space] → ADP [cytosol] + H+ [cytosol] + Phosphate [cytosol] + Isethionate [cytosol] | several | - | WP_089343280.1 and WP_089345220.1 and WP_089345222.1 | -
LEUabc: L-leucine transport via ABC system | ATP [cytosol] + H2O [cytosol] + L-Leucine [extracellular space] → ADP [cytosol] + H+ [cytosol] + L-Leucine [cytosol] + Phosphate [cytosol] | several | - | (WP_089343140.1 and WP_089343837.1 and WP_089343968.1 and WP_089344181.1 and WP_089346039.1) or (WP_089343578.1 and WP_089343983.1 and WP_089343984.1 and WP_089346036.1 and WP_089346038.1) | -
LYSt3r: L lysine transport out via proton antiport reversible | L-Lysine [cytosol] + H+ [extracellular space] → H+ [cytosol] + L-Lysine [extracellular space] | several | - | WP_089345346.1 | -
MAL_Dt2: D malate transport in via proton symport | H+ [extracellular space] + D-Malate [extracellular space] → H+ [cytosol] + D-Malate [cytosol] | several | - | - | -
MALt10: Malate HNa lactate antiporter | L-Lactate [cytosol] + Sodium [cytosol] + 2 H+ [extracellular space] + L-Malate [extracellular space] → 2 H+ [cytosol] + L-Malate [cytosol] + L-Lactate [extracellular space] + Sodium [extracellular space] | several | - | WP_089345475.1 | -
MALTabc: Maltose transport via ABC system | ATP [cytosol] + H2O [cytosol] + Maltose [extracellular space] → ADP [cytosol] + H+ [cytosol] + Maltose [cytosol] + Phosphate [cytosol] | several | 3.6.3.19 | WP_089345483.1 and WP_089345958.1 and WP_089345960.1 | -
MALTHPabc | ATP [cytosol] + H2O [cytosol] + Maltoheptaose [extracellular space] → ADP [cytosol] + H+ [cytosol] + Maltoheptaose [cytosol] + Phosphate [cytosol] | several | - | WP_089345483.1 and WP_089345958.1 and WP_089345960.1 | -
METabc: L-methionine transport via ABC system | ATP [cytosol] + H2O [cytosol] + L-Methionine [extracellular space] → ADP [cytosol] + H+ [cytosol] + L-Methionine [cytosol] + Phosphate [cytosol] | several | - | WP_089345571.1 and WP_089345572.1 and WP_089345573.1 | -
MGt5: Magnesium transport in/out via permease (no H+) | Magnesium [extracellular space] → Magnesium [cytosol] | several | - | WP_089344756.1 | -
MNabc: Manganese transport via ABC system | ATP [cytosol] + H2O [cytosol] + Mn2+ [extracellular space] → ADP [cytosol] + H+ [cytosol] + Mn2+ [cytosol] + Phosphate [cytosol] | several | 3.6.3.35 | WP_089345523.1 | -
MSO3abc: Methanesulfonate transport via ABC system | ATP [cytosol] + H2O [cytosol] + Methanesulfonate [extracellular space] → ADP [cytosol] + H+ [cytosol] + Methanesulfonate [cytosol] + Phosphate [cytosol] | several | - | WP_089343280.1 and WP_089345220.1 and WP_089345222.1 | -
NADHNQR: NADH: quinone oxidoreductas, NQR-type | 4 H+ [cytosol] + Sodium [cytosol] + NADH [cytosol] + Ubiquinone-8 [cytosol] → NAD+ [cytosol] + Ubiquinol-8 [cytosol] + 3 H+ [periplasm] + Sodium [periplasm] | several | - | WP_089344206.1 and WP_089344207.1 and WP_089344208.1 and WP_089344209.1 and WP_089344210.1 and WP_089344211.1 | -
NH4tpp_1: Ammonia ireversible transport (periplasm) | H+ [periplasm] + Ammonium [periplasm] → H+ [cytosol] + Ammonium [cytosol] | several | - | WP_089343731.1 | -
OAO5t3pp: O-antigen unit (O5) translocase | H+ [periplasm] + Undecaprenyl diphosphate galactose-rhamnose-mannose-abequose-acetyl [cytosol] → H+ [cytosol] + Undecaprenyl diphosphate galactose-rhamnose-mannose-abequose-acetyl [periplasm] | several | - | - | -
OAO5t3ex: O-antigen unit (O5) translocase | Undecaprenyl diphosphate galactose-rhamnose-mannose-abequose-acetyl [periplasm] → Undecaprenyl diphosphate galactose-rhamnose-mannose-abequose-acetyl [extracellular space] | several | - | - | -
PDIMAT: Pdima translocase | Phthiocerol dimycocerosate A (Mtb) [cytosol] → Phthiocerol dimycocerosate A (Mtb) [extracellular space] | several | - | - | -
PIabc: Phosphate transport via ABC system | ATP [cytosol] + H2O [cytosol] + Phosphate [extracellular space] → ADP [cytosol] + H+ [cytosol] + 2 Phosphate [cytosol] | several | 3.6.3.27 | WP_089342836.1 | -
PIt7: Phosphate transport in/out via three Na+ symporter | 3 Sodium [extracellular space] + Phosphate [extracellular space] → 3 Sodium [cytosol] + Phosphate [cytosol] | several | - | WP_089345579.1 | -
RAFFINt2: Raffinose transport in via proton symport | H+ [extracellular space] + Raffinose [extracellular space] → H+ [cytosol] + Raffinose [cytosol] | several | - | - | -
RIBabc: D-ribose transport via ABC system | ATP [cytosol] + H2O [cytosol] + D-Ribose [extracellular space] → ADP [cytosol] + H+ [cytosol] + Phosphate [cytosol] + D-Ribose [cytosol] | several | 3.6.3.17 | (WP_089344194.1 and WP_089344351.1 and WP_089345969.1) or (WP_089345483.1 and WP_089345958.1 and WP_089345960.1) or (WP_089344137.1 and WP_089345431.1 and WP_089345432.1 and WP_089345828.1) or (WP_089345626.1 and WP_089345627.1 and WP_089345628.1 and WP_089346204.1) | -
SO4t2: Sulfate transport in via proton symport | H+ [extracellular space] + Sulfate [extracellular space] → H+ [cytosol] + Sulfate [cytosol] | several | - | WP_089344161.1 or WP_089344481.1 | -
St: Sulfur diffusion | Sulfur [extracellular space] ⇌ Sulfur [cytosol] | several | - | none (spontaneous) | -
SUCRabcpp_syn: Sucrose ABC transporter (periplasm) | ATP [cytosol] + H2O [cytosol] + Sucrose [periplasm] → ADP [cytosol] + H+ [cytosol] + Phosphate [cytosol] + Sucrose [cytosol] | several | - | WP_089342408.1 and WP_089342409.1 and WP_089342829.1 and WP_089345069.1 | -
SULAabc: Sulfoacetate transport via ABC system | ATP [cytosol] + H2O [cytosol] + Sulfoacetate [extracellular space] → ADP [cytosol] + H+ [cytosol] + Phosphate [cytosol] + Sulfoacetate [cytosol] | several | - | WP_089343280.1 and WP_089345220.1 and WP_089345222.1 | -
SULabc: Sulfate transport via ABC system | ATP [cytosol] + H2O [cytosol] + Sulfate [extracellular space] → ADP [cytosol] + H+ [cytosol] + Phosphate [cytosol] + Sulfate [cytosol] | several | 3.6.3.25 | WP_089344161.1 | -
TARTRt7: Tartrate/succinate antiporter | Succinate [cytosol] + L-tartrate [extracellular space] ⇌ L-tartrate [cytosol] + Succinate [extracellular space] | several | - | - | -
TAURabc: Taurine transport via ABC system | ATP [cytosol] + H2O [cytosol] + Taurine [extracellular space] → ADP [cytosol] + H+ [cytosol] + Phosphate [cytosol] + Taurine [cytosol] | several | 3.6.3.36 | (WP_089343280.1 and WP_089345220.1 and WP_089345222.1) or (WP_089345016.1 and WP_089346208.1 and WP_089346209.1) | -
TREabc: Trehalose  transport via ABC system | ATP [cytosol] + H2O [cytosol] + Trehalose [extracellular space] → ADP [cytosol] + H+ [cytosol] + Phosphate [cytosol] + Trehalose [cytosol] | several | - | WP_089345483.1 and WP_089345958.1 and WP_089345960.1 | -
TSULabc: Thiosulfate transport via ABC system | ATP [cytosol] + H2O [cytosol] + Thiosulfate [extracellular space] → ADP [cytosol] + H+ [cytosol] + Phosphate [cytosol] + Thiosulfate [cytosol] | several | 3.6.3.25 | WP_089344161.1 | -
TTDCAt2pp: Tetradecanoate transport via proton symport | H+ [periplasm] + Tetradecanoate (n-C14:0) [periplasm] → H+ [cytosol] + Tetradecanoate (n-C14:0) [cytosol] | several | - | WP_089344727.1 | -
URAt2: Uracil transport in via proton symport | H+ [extracellular space] + Uracil [extracellular space] → H+ [cytosol] + Uracil [cytosol] | several | - | WP_089344318.1 | -
VALabc: L-valine transport via ABC system | ATP [cytosol] + H2O [cytosol] + L-Valine [extracellular space] → ADP [cytosol] + H+ [cytosol] + Phosphate [cytosol] + L-Valine [cytosol] | several | - | WP_089343140.1 and WP_089343837.1 and WP_089343968.1 and WP_089344181.1 and WP_089346039.1 | -
XYLabc: D-xylose transport via ABC system | ATP [cytosol] + H2O [cytosol] + D-Xylose [extracellular space] → ADP [cytosol] + H+ [cytosol] + Phosphate [cytosol] + D-Xylose [cytosol] | several | - | (WP_089344194.1 and WP_089345817.1 and WP_089345970.1) or (WP_089345483.1 and WP_089345958.1 and WP_089345960.1) or (WP_089345563.1 and WP_089345564.1 and WP_089345661.1) | -
ZNabc: Zinc transport via ABC system | ATP [cytosol] + H2O [cytosol] + Zinc [extracellular space] → ADP [cytosol] + H+ [cytosol] + Phosphate [cytosol] + Zinc [cytosol] | several | 3.6.3.5 | WP_089345523.1 | -
BTDt6_RR: Butanediol transport inout via proton symport | H+ [extracellular space] + R R 2 3 Butanediol [extracellular space] → H+ [cytosol] + R R 2 3 Butanediol [cytosol] | several | - | - | -
BTDt_RR: R R  butanediol transport | R R 2 3 Butanediol [cytosol] ⇌ R R 2 3 Butanediol [extracellular space] | several | - | - | -

Genes: WP_089343140.1, WP_089343837.1, WP_089343968.1, WP_089344181.1, WP_089346039.1, WP_089343280.1, WP_089345220.1, WP_089345222.1, WP_089345191.1, WP_089345983.1, WP_089345984.1, WP_089345985.1, WP_089345989.1, WP_089345057.1, WP_089342726.1, WP_089344582.1, WP_089344727.1, WP_089342545.1, WP_089345384.1, WP_089345483.1, WP_089345958.1, WP_089345960.1, WP_089342760.1, WP_089345851.1, WP_089346104.1, WP_089345849.1, WP_089344987.1, WP_089345155.1, WP_089345156.1, WP_089345157.1, WP_089344323.1, WP_089344730.1, WP_089344045.1, WP_089344046.1, WP_089344047.1, WP_089344960.1, WP_089344961.1, WP_089344962.1, WP_089344963.1, WP_089343578.1, WP_089343983.1, WP_089343984.1, WP_089346036.1, WP_089346038.1, WP_089345346.1, WP_089345475.1, WP_089345571.1, WP_089345572.1, WP_089345573.1, WP_089344756.1, WP_089345523.1, WP_089344206.1, WP_089344207.1, WP_089344208.1, WP_089344209.1, WP_089344210.1, WP_089344211.1, WP_089343731.1, WP_089342836.1, WP_089345579.1, WP_089344194.1, WP_089344351.1, WP_089345969.1, WP_089344137.1, WP_089345431.1, WP_089345432.1, WP_089345828.1, WP_089345626.1, WP_089345627.1, WP_089345628.1, WP_089346204.1, WP_089344161.1, WP_089344481.1, WP_089342408.1, WP_089342409.1, WP_089342829.1, WP_089345069.1, WP_089345016.1, WP_089346208.1, WP_089346209.1, WP_089344318.1, WP_089345817.1, WP_089345970.1, WP_089345563.1, WP_089345564.1, WP_089345661.1